# Notch signaling pathway - Diachasma alloeum
KEGG pathway dam04330
Organism: Diachasma alloeum (Eukaryotes > Animals > Insects > Hymenoptera)
The steps and any description are KEGG's general ones. This genome's genes are matched to them by orthology.
Class: Environmental Information Processing > Signal transduction

[Interactions and regulation (reference wiring, genes placed by orthology)]
fng activates and inhibits N.
N activates dx.
N is linked to Su(H) via Notch intracellular domain.
Su(H) binds Bx42.
Su(H) induces expression of Hey.
Delta activates N.
Ser activates and inhibits N.
Tace activates N.
numb inhibits N.
The complex of aph-1 + Psn + Nct activates N.
The complex of KAT2A/107041694 [EP300] + mam activates Su(H).
dsh inhibits N.
107038033 [SPEN] inhibits Su(H).
The complex of HDAC1 + CtBP inhibits Su(H).
The complex of HDAC1 + gro/107037824 [GRO]/107037913 [GRO] inhibits Su(H).
The complex of HDAC1 + 107037085 [CIR] inhibits Su(H).

[Genes]
Delta (107041984): neurogenic locus protein delta [K06051]
Ser (107041558): LOW QUALITY PROTEIN: protein jagged-1 [K06052]
fng (107044117): fringe glycosyltransferase isoform X1 [K05948; EC 2.4.1.222]
N (107035632): neurogenic locus Notch protein [K02599]
Su(H) (107039008): suppressor of hairless protein [K06053]
Hey (107046992): hairy/enhancer-of-split related with YRPW motif protein [K09091]
dsh (107046374): segment polarity protein dishevelled homolog DVL-3 isoform X1 [K02353]
numb (107041511): protein numb isoform X1 [K06057]
dx (107039807): protein deltex [K06058; EC 2.3.2.27]
Tace (107041094): ADAM 17-like protease [K06059; EC 3.4.24.86]
Psn (107045250): presenilin-1 [K04505; EC 3.4.23.-]
Nct (107045314): nicastrin [K06171]
aph-1 (107042560): gamma-secretase subunit Aph-1 [K06172]
mam (107038676): neurogenic protein mastermind [K06061]
107041694: CREB-binding protein isoform X1 [K04498; EC 2.3.1.48]
KAT2A (107039861): histone acetyltransferase KAT2A [K06062; EC 2.3.1.48]
Bx42 (107045129): puff-specific protein Bx42 [K06063]
CtBP (107042356): C-terminal-binding protein isoform X1 [K04496; EC 1.1.1.428]
107037824: protein groucho [K04497]
107037913: protein groucho isoform X1 [K04497]
gro (107046617): protein groucho isoform X1 [K04497]
107037085: corepressor interacting with RBPJ 1 isoform X1 [K06066]
107038033: protein split ends [K25100]
HDAC1 (107039272): histone deacetylase Rpd3 [K06067; EC 3.5.1.98]
